AGORA2 Bacteroides acidifaciens ERR2221207: Citric acid cycle
Organism: Bacteroides acidifaciens ERR2221207
15 reactions and 12 genes.

1. aconitase (half-reaction A, Citrate hydro-lyase), EC 4.2.1.3
   Citrate <=> cis-Aconitate + H2O  (cytosol)
   MetaNetX MNXR443

2. aconitase (half-reaction B, Isocitrate hydro-lyase), EC 4.2.1.3
   cis-Aconitate + H2O <=> Isocitrate  (cytosol)
   MetaNetX MNXR30609

3. isocitrate dehydrogenase NAD, EC 1.1.1.41
   Isocitrate + NAD+ <=> 2-Oxoglutarate + CO2 + NADH  (cytosol)
   MetaNetX MNXR31728

4. isocitrate dehydrogenase (NADP), EC 1.1.1.42
   Isocitrate + NADP+ <=> 2-Oxoglutarate + CO2 + NADPH  (cytosol)

5. 2-oxoglutarate synthase (rev), EC 1.2.7.3
   CO2 + Reduced ferredoxin + Succinyl-CoA <=> 2-Oxoglutarate + CoA + Oxidized ferredoxin + H+  (cytosol)
   Genes: (ERR2221207.contigs.RAST.CDS.1401 or ERR2221207.contigs.RAST.CDS.3102) or ERR2221207.contigs.RAST.CDS.3105 or (ERR2221207.contigs.RAST.CDS.1400 or ERR2221207.contigs.RAST.CDS.3104) or ERR2221207.contigs.RAST.CDS.3101
   MetaNetX MNXR84838

6. Oxaloacetate synthase, reversible, EC 2.3.3.1, 2.3.3.3, 4.1.3.7
   Citrate + CoA + H+ <=> Acetyl-CoA + H2O + Oxaloacetate  (cytosol)
   MetaNetX MNXR1298

7. Malate Dehydrogenase, EC 1.1.1.299, 1.1.1.37
   L-malate + NAD+ <=> H+ + NADH + Oxaloacetate  (cytosol)
   Genes: ERR2221207.contigs.RAST.CDS.2245 or ERR2221207.contigs.RAST.CDS.1127
   Rhea 21435; KEGG R00342; MetaNetX MNXR101439

8. phosphoenolpyruvate carboxykinase, EC 4.1.1.49
   ATP + Oxaloacetate <=> ADP + CO2 + Phosphoenolpyruvate  (cytosol)
   Genes: ERR2221207.contigs.RAST.CDS.1398
   MetaNetX MNXR4383

9. succinate dehyrdogenase, EC 1.3.99.1
   FADH2 + Ubiquinone-8 <=> FAD + Ubiquinol-8  (cytosol)
   Genes: ERR2221207.contigs.RAST.CDS.3733 and ERR2221207.contigs.RAST.CDS.3732
   MetaNetX MNXR84240

10. fumarate reductase, EC 1.3.99.1
   Fumarate + Menaquinol 8 => Menaquinone 8 + Succinate  (cytosol)
   Genes: ERR2221207.contigs.RAST.CDS.3732 or (ERR2221207.contigs.RAST.CDS.3732 and ERR2221207.contigs.RAST.CDS.3733)
   MetaNetX MNXR26704

11. succinate dehydrogenase, EC 1.3.5.2
   FAD + Succinate <=> FADH2 + Fumarate  (cytosol)
   Genes: ERR2221207.contigs.RAST.CDS.3733 and unknown gene and ERR2221207.contigs.RAST.CDS.3732
   MetaNetX MNXR82874

12. fumarate reductase, EC 1.3.99.1
   2-Demethylmenaquinol 8 + Fumarate => 2-Demethylmenaquinone 8 + Succinate  (cytosol)
   Genes: ERR2221207.contigs.RAST.CDS.3732 or (ERR2221207.contigs.RAST.CDS.3733 and ERR2221207.contigs.RAST.CDS.3732)
   MetaNetX MNXR69006

13. succinate dehydrogenase (irreversible), EC 1.3.5.2
   Ubiquinone-8 + Succinate => Fumarate + Ubiquinol-8  (cytosol)
   Genes: ERR2221207.contigs.RAST.CDS.3732 or (ERR2221207.contigs.RAST.CDS.3732 and ERR2221207.contigs.RAST.CDS.3733)
   MetaNetX MNXR69008

14. fumarate reductase, EC 1.3.99.1
   Fumarate + Ubiquinol-8 => Ubiquinone-8 + Succinate  (cytosol)

15. Fumarase, EC 4.2.1.2
   Fumarate + H2O <=> L-malate  (cytosol)
   Genes: ERR2221207.contigs.RAST.CDS.2099
   Rhea 12463; KEGG R01082; MetaNetX MNXR99705